Organism: Niastella populi. Proteins placed by automatic annotation (unreviewed entries).

Sub-pathway: glutaryl-CoA from L-lysine
Step 6 of 6: dihydrolipoyllysine-residue succinyltransferase (EC 2.3.1.61). Genes: A4R26_26545 (A0A1V9FCU8)
  N(6)-[(R)-dihydrolipoyl]-L-lysyl-[protein] + succinyl-CoA = N(6)-[(R)-S(8)-succinyldihydrolipoyl]-L-lysyl-[protein] + CoA [RHEA:15213]

Pathway: L-lysine degradation via saccharopine pathway (amino-acid degradation) in Niastella populi.
